Organism: Daucus carota subsp. Sativus
Source: CarrotCyc enzyme list, placed on PMN pathways by enzyme name (computationally predicted pathway/genome database)

Steps:
1. H+ + phosphocholine + CTP => CDP-choline + diphosphate (EC 2.7.7.15)
   enzyme: CTP:phosphocholine cytidylyltransferase, encoded by DCAR_004341, DCAR_013658, DCAR_001284, DCAR_019778
2. a 1,2-diacyl-sn-glycerol + CDP-choline => a phosphatidylcholine + CMP + H+ (EC 2.7.8.2)
   enzyme: diacylglycerol cholinephosphotransferase, encoded by DCAR_023722, DCAR_025511, DCAR_026697
3. a phosphatidylcholine + H2O => a phosphatidate + choline + H+ (EC 3.1.4.4)
   enzyme: phosphatidylcholine cholineesterase, encoded by DCAR_016258, DCAR_006769, DCAR_006218, DCAR_015929, DCAR_000895, DCAR_002487, DCAR_014258, DCAR_011581, DCAR_013895, DCAR_014885, DCAR_025138, DCAR_025506, DCAR_025349, DCAR_026381, DCAR_021333, DCAR_030494

Genes (23): DCAR_004341, DCAR_013658, DCAR_001284, DCAR_019778, DCAR_023722, DCAR_025511, DCAR_026697, DCAR_016258, DCAR_006769, DCAR_006218, DCAR_015929, DCAR_000895, DCAR_002487, DCAR_014258, DCAR_011581, DCAR_013895, DCAR_014885, DCAR_025138, DCAR_025506, DCAR_025349, DCAR_026381, DCAR_021333, DCAR_030494

This is the pathway choline biosynthesis III

Identifier: PWY-3561
Pathway class: Choline Biosynthesis
Part of: superpathway of choline biosynthesis
Evidence in the reference record: computational

Summary (from the reference record of this pathway):
General information: Choline is a fundamental metabolite in plants because of its contribution to the synthesis of the membrane phospholipid phosphatidylcholine, which accounts for 40 to 60% of lipids in non-plastid plant membranes [PMID 12215503]. Choline is also a precursor for the formation of glycine betaine (glycine betaine biosynthesis III (plants)) in certain plants such as spinach, where this osmoprotectant is accumulated and confers also tolerance to salinity, drought, and other environmental stresses. In addition choline has been recognized as an essential nutrient for humans [PMID 11481443]. The choline biosynthetic pathway enables plants to decouple choline synthesis from lipid metabolism (Kennedy pathway - diacylglycerol and triacylglycerol biosynthesis) and provides them with the metabolic flexibility to adapt to environmental conditions where large and variable amounts of choline are beneficial for survival [PMID 11461929]. Pathway information: The first step in choline biosynthesis is the direct decarboxylation of serine to ethanolamine [PMID 11461929], which is catalyzed by a serine decarboxylase unique to plants [PMID 14634155]. Ethanolamine is widely recognized as the entrance compound to choline biosynthesis. The pathway variant displayed (nucleotide pathway) represents the biosynthetic route as found in diverse plant families. The synthesis of choline from ethanolamine may take place at three parallel pathways, where three consecutive N-methylation steps are carried out either on free-bases, phospho-bases [PMID 10799484], phosphatidyl-bases [PMID 11481443] or a mixture of the latter. The synthesis of intermediates on both the phospho-base and phosphatidyl-base level includes the nucleotide pathway via CDP-phosphoaminoalcohol and the methylation pathway. However, it has been pointed out that the synthesis of phosphatidylethanolamine and phosphatidylcholine is characterized by a high degree of interaction and furcation on the various levels of arising intermediates. Consequently, it has been assumed that the reactions embedded in the nucleotide and methylation pathways may be two characteristics of one overall phosphoaminoalcohol pathway for the formation of phosphatidylcholine in plants. The release of choline from the different pathway levels is also species-specific. Phosphocholine can either be directly dephosphorylated to release choline as observed in spinach [PMID 12232019] or incorporated into phosphatidylcholine with the subsequent release of choline, as in tobacco [PMID 10806254]. The latter reaction has been shown to be specifically catalyzed by phospholipase D (phospholipases) in castor bean [PMID 8051126]. Although a well-defined physiological role of phospholipase D (PLD) still await further research, progress has been made to assign some members of the heterogeneous family of PLD's to distinct cellular functions. The remaining enzymes involved in this pathway, phosphoaminoalcohol cytidylyltransferase and CDP-aminoalcohol phosphotransferase, cover a broader spectrum of substrates. This may be beneficial to process the heterogeneous mixture of possible substrates but it also indicates that the pathway flux is probably controlled more upstream.
